Drug metabolism - other enzymes in unclassified Negativibacillus (metagenomic species pangenome msp_1902)
Subsystem of Gut microbiome atlas model msp_1902, a genome-scale metabolic model of unclassified Negativibacillus (metagenomic species pangenome msp_1902). It holds 3 reactions.
The model file names no subsystems; reactions are grouped by the subsystem or pathway that their identifiers have in BiGG, VMH, KEGG or MetaCyc, so a group may be only a fragment of its pathway.

- ATP + 5-Fluorouridine ⇌ ADP + 5-Fluorouridine monophosphate in the cytosol. ATP:5-fluorouridine 5'-phosphotransferase (EC 2.7.1.48), no gene assigned.
- H2O + NAD + 6-Thioinosine 5'-monophosphate ⇌ NADH + H+ + 6-Thioxanthine 5'-monophosphate in the cytosol. 6-thioinosine 5'-monophosphate:NAD+ oxidoreductase (EC 1.1.1.205), no gene assigned.
- PPi + AMP + L-Glutamate + H+ + 6-Thioguanosine monophosphate → H2O + ATP + L-Glutamine + 6-Thioxanthine 5'-monophosphate in the cytosol. 6-thioxanthine 5'-monophosphate:L-glutamine amido-ligase (EC 6.3.5.2), no gene assigned.